Organism: Peptoniphilus harei ACS-146-V-Sch2b. Proteins placed by automatic annotation (unreviewed entries).

Member: formate--tetrahydrofolate ligase (EC 6.3.4.3). Genes: fhs (HMPREF9286_0555, E4KWI9)
  (6S)-5,6,7,8-tetrahydrofolate + formate + ATP = (6R)-10-formyltetrahydrofolate + ADP + phosphate [RHEA:20221]
Member: methenyltetrahydrofolate cyclohydrolase (EC 3.5.4.9); methylenetetrahydrofolate dehydrogenase (NADP(+)) (EC 1.5.1.5). Genes: folD (HMPREF9286_1553, E4KWM5)
  (6R)-5,10-methenyltetrahydrofolate + H2O = (6R)-10-formyltetrahydrofolate + H(+) [RHEA:23700]
  (6R)-5,10-methylene-5,6,7,8-tetrahydrofolate + NADP(+) = (6R)-5,10-methenyltetrahydrofolate + NADPH [RHEA:22812]

Pathway: tetrahydrofolate interconversion (one-carbon metabolism) in Peptoniphilus harei ACS-146-V-Sch2b.
